Pathway: Mycolic acid biosynthesis - Candidatus Phycorickettsia trachydisci
KEGG pathway ptc00074
Organism: Candidatus Phycorickettsia trachydisci (Prokaryotes > Bacteria > Alphaproteobacteria > Phycorickettsia)
Projected from a reference pathway through KEGG orthologs, so not all of it need apply to this organism.
Class: Metabolism > Lipid metabolism

Reactions
Malonyl-CoA + Acyl-carrier protein => Malonyl-[acyl-carrier protein]. Malonyl-CoA + Acyl-carrier protein <=> CoA + Malonyl-[acyl-carrier protein] (R01626, EC 2.3.1.39). Catalysed by [acyl-carrier-protein] S-malonyltransferase: phytr_4470.
Apo-[acyl-carrier protein] => Acyl-carrier protein. CoA + Apo-[acyl-carrier protein] <=> Adenosine 3',5'-bisphosphate + Acyl-carrier protein (R01625, EC 2.7.8.7). Catalysed by holo-[acyl-carrier protein] synthase: phytr_1910.

Other genes on the map
phytr_9320: hypothetical protein [K02078]
